A KEGG organism pathway
Organism: Clostridium felsineum DSM 794 (Prokaryotes > Bacteria > Clostridia > Clostridium)
Derived from the reference map by orthology, which does not show that the pathway is active here.

Reactions:
L-Aspartate => 4-Phospho-L-aspartate. ATP + L-Aspartate <=> ADP + 4-Phospho-L-aspartate (R00480, EC 2.7.2.4). Catalysed by aspartate kinase: lysC (CLFE_022940), yclM (CLFE_042920).
Sulfate => Adenylyl sulfate. ATP + Sulfate <=> Diphosphate + Adenylyl sulfate (R00529, EC 2.7.7.4). Catalysed by sulfate adenylyltransferase subunit 1: cysNC (CLFE_000060); sulfate adenylyltransferase subunit 2: cysD (CLFE_000070).
Pyruvate + L-Aspartate 4-semialdehyde => (2S,4S)-4-Hydroxy-2,3,4,5-tetrahydrodipicolinate. L-Aspartate 4-semialdehyde + Pyruvate <=> (2S,4S)-4-Hydroxy-2,3,4,5-tetrahydrodipicolinate + H2O (R10147, EC 4.3.3.7). Catalysed by 4-hydroxy-tetrahydrodipicolinate synthase: dapA_1 (CLFE_002970), dapA_2 (CLFE_030060).
(2S,4S)-4-Hydroxy-2,3,4,5-tetrahydrodipicolinate => 2,3,4,5-Tetrahydrodipicolinate. 2,3,4,5-Tetrahydrodipicolinate + NAD+ + H2O <=> (2S,4S)-4-Hydroxy-2,3,4,5-tetrahydrodipicolinate + NADH + H+ (R04198, EC 1.17.1.8). Catalysed by 4-hydroxy-tetrahydrodipicolinate reductase: dapB (CLFE_030070).
(2S,4S)-4-Hydroxy-2,3,4,5-tetrahydrodipicolinate => 2,3,4,5-Tetrahydrodipicolinate. 2,3,4,5-Tetrahydrodipicolinate + NADP+ + H2O <=> (2S,4S)-4-Hydroxy-2,3,4,5-tetrahydrodipicolinate + NADPH + H+ (R04199, EC 1.17.1.8). Catalysed by 4-hydroxy-tetrahydrodipicolinate reductase: dapB.

Other genes on the map:
asd (CLFE_000760): Aspartate-semialdehyde dehydrogenase [K00133; EC 1.2.1.11]
asd2 (CLFE_038150): Aspartate-semialdehyde dehydrogenase 2 [K00133; EC 1.2.1.11]

This pathway is Monobactam biosynthesis - Clostridium felsineum DSM 794.
KEGG pathway cfb00261
Class: Metabolism > Biosynthesis of other secondary metabolites

Monobactams are beta-lactam antibiotics containing a monocyclic beta-lactam nucleus, which is structurally different from penicillin and cephalosporin core structures with another fused ring. This diagram shows biosynthesis of nocardicin A, a naturally occurring monobactam, via the pentapeptide formed by condensation of L-4-hydroxyphenylglycine (L-pHPG), L-arginine and L-serine. Other naturally occurring monobactams are also shown but the biosynthetic pathway is not yet fully characterized. Sulfazecin and other 3-aminomonobactamic acid derivatives are derived from serine or threonine, and tabtoxinine-beta-lactam is a phytotoxin. Aztreonam, a synthetic monobactam originally isolated as SQ 26,180 from Chromobacterium violaceum, is the first clinically used monobactam.
